Glycosaminoglycan biosynthesis - heparan sulfate / heparin in Drosophila simulans
Subsystem of Path2Models BMID000000140272, a genome-scale metabolic model of Drosophila simulans. It holds 8 reactions and 6 genes.
The model assigns no subsystems; reactions are grouped by the KEGG pathway of their KEGG reaction, so a group may be only a fragment of its pathway. Arrows are two-way because the pipeline did not curate directions.

reaction | equation | compartment | EC | gene rule | PMID
MNXR59968_i | UDP + MNXM9277 <=> UDP-alpha-D-galactose + D-Xylosylprotein | intracellular | 2.4.1.133 | Dsim_GD21157 | -
MNXR59967_i | H(+) + UDP + D-Xylosylprotein <=> UDP-alpha-D-xylose + Protein serine | intracellular | 2.4.2.26 | Dsim_GD13401 | -
MNXR59976_i | UDP + MNXM9333 <=> alpha-N-Acetyl-D-glucosaminyl-(1->4)-beta-D-glucuronosyl-(1->3)-beta-D-galactosyl-(1->3)-beta-D-galactosyl-(1->4)-beta-D-xylosylproteoglycan + UDP-alpha-D-glucuronate(3-) | intracellular | 2.4.1.225 | Dsim_GD11060 or Dsim_GD25567 | -
MNXR59971_i: UDP-N-acetyl-D-glucosamine:beta-D-glucuronosyl-(1->3)-beta-D-galactosyl-(1->3)-beta-D-galactosyl-(1->4)-beta-D-xylosyl-proteoglycan | H(+) + UDP + alpha-N-Acetyl-D-glucosaminyl-(1->4)-beta-D-glucuronosyl-(1->3)-beta-D-galactosyl-(1->3)-beta-D-galactosyl-(1->4)-beta-D-xylosylproteoglycan <=> UDP-N-acetyl-alpha-D-glucosamine(2-) + 3-beta-D-Glucuronosyl-3-beta-D-galactosyl-4-beta-D-galactosyl-O-beta-D-xylosylprotein | intracellular | 2.4.1.223 | Dsim_GD11429 | -
MNXR56699_i: UDPglucuronate:3-beta-D-galactosyl-4-beta-D-galactosyl-O-beta-D-xylosylprotein D-glucuronosyltransferase | UDP + 3-beta-D-Glucuronosyl-3-beta-D-galactosyl-4-beta-D-galactosyl-O-beta-D-xylosylprotein <=> 3-beta-D-Galactosyl-4-beta-D-galactosyl-O-beta-D-xylosylprotein + UDP-alpha-D-glucuronate(3-) | intracellular | 2.4.1.135 | Dsim_GD16673 | -
MNXR61388_i | UDP + MNXM97345 <=> MNXM13392 + UDP-alpha-D-glucuronate(3-) | intracellular | 2.4.1.225 | Dsim_GD11060 or Dsim_GD25567 | -
MNXR59977_i | UDP-N-acetyl-alpha-D-glucosamine(2-) + MNXM9333 <=> MNXM13392 + UDP | intracellular | 2.4.1.224 | Dsim_GD11429 | -
MNXR61389_i | UDP + MNXM97623 <=> UDP-N-acetyl-alpha-D-glucosamine(2-) + MNXM97345 | intracellular | 2.4.1.224 | Dsim_GD11060 or Dsim_GD25567 | -